# Phytohormone action > cytokinin > perception and signal transduction

Organism: Oryza sativa Japonica Group
Source: MapMan bin assignment (MapMan store resource 541)

Phytohormone action > cytokinin > perception and signal transduction > receptor protein (AHK) (5):
LOC4352167, LOC4333916, LOC107275680, LOC4348447, LOC9271913

Phytohormone action > cytokinin > perception and signal transduction > signal transducer (AHP) (5):
LOC4326166, LOC4346300, LOC107278650, LOC4338006, LOC4347886

Phytohormone action > cytokinin > perception and signal transduction > signalling pathway activator (CKI1) (1):
LOC107276745

Phytohormone action > cytokinin > perception and signal transduction > B-type ARR response activator (6):
- LOC4325022 (two-component response regulator ORR26-like)
- LOC4328516 (two-component response regulator ORR24-like)
- LOC4331008 (two-component response regulator ORR23-like)
- LOC4332111 (two-component response regulator ORR21-like)
- LOC4340320 (two-component response regulator ORR22-like)
- LOC4341665 (two-component response regulator ORR25)

Phytohormone action > cytokinin > perception and signal transduction > A-type ARR response regulator (13):
- LOC4336439 (two-component response regulator ORR5-like)
- LOC4325747 (two-component response regulator ORR4-like)
- LOC4337372 (two-component response regulator ORR6-like)
- LOC4335937 (two-component response regulator ORR1-like)
- LOC4331245 (two-component response regulator ORR3)
- LOC107276271 (two-component response regulator ORR7-like)
- LOC4349747 (two-component response regulator ORR9)
- LOC107275331 (two-component response regulator ORR12-like)
- LOC4329677 (two-component response regulator ORR2-like)
- LOC9270123 (two-component response regulator ORR13-like)
- LOC107275387 (two-component response regulator ORR8)
- LOC4330059 (two-component response regulator ORR11-like)
- LOC4351462 (two-component response regulator ORR10-like)

Identifier: 11.4.2
Parent bin: Phytohormone action > cytokinin
Child terms with annotated genes: Phytohormone action > cytokinin > perception and signal transduction > receptor protein (AHK) (5); Phytohormone action > cytokinin > perception and signal transduction > signal transducer (AHP) (5); Phytohormone action > cytokinin > perception and signal transduction > signalling pathway activator (CKI1) (1); Phytohormone action > cytokinin > perception and signal transduction > B-type ARR response activator (6); Phytohormone action > cytokinin > perception and signal transduction > A-type ARR response regulator (13)
